Pentose phosphate pathway in Bacteroides faecalis
Subsystem of 2447885.3 (emmamglass/ProbioticsAndWomensHealth), a genome-scale metabolic model of Bacteroides faecalis. It holds 18 reactions and 29 genes.
The model file names no subsystems; reactions are grouped by the subsystem or pathway that their identifiers have in BiGG, VMH, KEGG or MetaCyc, so a group may be only a fragment of its pathway.
The model names genes by KEGG entries, such as bth:BT_4425. These are probably homologs, not this organism's own genes.

reaction | equation | compartment | EC | gene rule | PMID
2-Deoxy-D-Ribose-5-Phosphate Acetaldehyde-Lyase (D-Glyceraldehyde-3-Phosphate-Forming) | deoxyribose-5-phosphate ⇌ Acetaldehyde + Glyceraldehyde3-phosphate | cytosol | 4.1.2.4 | bth:BT_4425 or bxy:BXY_23940 | -
Transketolase | alpha-D-Ribose 5-phosphate + D-Xylulose5-phosphate ⇌ Sedoheptulose7-phosphate + Glyceraldehyde3-phosphate | cytosol | 2.2.1.1 | apv:Apar_0129 or bcac:CGC64_10315 | -
D-Fructose 6-phosphate:D-glyceraldehyde-3-phosphate glycolaldehyde transferase | D-Xylulose5-phosphate + D-Erythrose4-phosphate ⇌ Glyceraldehyde3-phosphate + 6-O-phosphonato-beta-D-fructofuranose | cytosol | 2.2.1.1 | apv:Apar_0129 or bcac:CGC64_10315 | -
Transaldolase | Glyceraldehyde3-phosphate + Sedoheptulose7-phosphate ⇌ D-fructose-6-phosphate + D-Erythrose4-phosphate | cytosol | 2.2.1.2 | bcac:CGC64_16400 | -
2-Dehydro-3-Deoxy-D-Gluconate-6-Phosphate D-Glyceraldehyde-3-Phosphate-Lyase | 2-Keto-3-deoxy-6-phosphogluconate ⇌ Pyruvate + Glyceraldehyde3-phosphate | cytosol | 4.1.2.-, 4.1.2.14 | bcae:A4V03_10290 | -
Ribokinase | D-Ribose + ATP ⇌ ADP + H+ + ribose-5-phosphate | cytosol | 2.7.1.15 | pvg:CRN77_11395 or bcac:CGC64_02400 or bcae:A4V03_16895 or blb:BBMN68_1799 or mbj:KQ51_01759 | -
5-phosphoribose isomerase | ribose-5-phosphate ⇌ D-Ribulose5-phosphate | cytosol | 5.3.1.6 | pcay:FRD00_24375 or bxy:BXY_15540 or bth:BT_1986 | -
Phosphogluconate Dehydrogenase (Decarboxylating) | 6-Phospho-D-gluconate + NADP ⇌ D-Ribulose5-phosphate + NADPH + CO2 | cytosol | 1.1.1.351, 1.1.1.44 | bxy:BXY_08910 | -
Erythrose-4-Phosphate Epimerase | D-Ribulose5-phosphate ⇌ D-Xylulose5-phosphate | cytosol | 5.1.3.1 | btho:Btheta7330_00538 | -
5-phosphoribose pyrophosphorylase | ATP + ribose-5-phosphate ⇌ AMP + H+ + PRPP | cytosol | 2.7.6.1 | bfb:VU15_09685 | -
Deoxyribokinase | ADP + H+ + deoxyribose-5-phosphate ⇌ Thyminose + ATP | cytosol | 2.7.1.15 | pvg:CRN77_11395 or bcac:CGC64_02400 or bcae:A4V03_16895 or blb:BBMN68_1799 or mbj:KQ51_01759 | -
D-glucose:ubiquinone oxidoreductase | Q + ALPHA-D-GLUCOSE ⇌ Gluconolactone + QH2 | cytosol | 1.1.5.2 | rhoz:GXP67_09795 | -
D-Glucono-1,5-lactone lactonohydrolase | H2O + Gluconolactone ⇌ GLCN + H+ | cytosol | 3.1.1.17 | psl:Psta_4204 or camu:CA2015_1927 | -
Phosphoglucomutase | Ribose 1-phosphate ⇌ alpha-D-Ribose 5-phosphate | cytosol | 5.4.2.2, 5.4.2.7 | bcac:CGC64_15990 or salx:SALLE_v1c03860 | -
ATP:(R)-glycerate 2-phosphotransferase | ATP + Glycerate ⇌ ADP + H+ + 2-Phospho-D-glycerate | cytosol | 2.7.1.-, 2.7.1.165, 2.7.1.31 | bth:BT_1437 or caer:CSV91_07250 | -
ATP:2-dehydro-3-deoxy-D-gluconate 6-phosphotransferase | ATP + 2-keto-3-deoxygluconate ⇌ 2-Dehydro-3-deoxy-D-galactonate 6-phosphate + ADP + H+ | cytosol | 2.7.1.45 | bcae:A4V03_10300 | -
6-phosphoglucose dehydrogenase | NADP + beta-D-Glucose 6-phosphate ⇌ NADPH + H+ + 6-phospho-D-glucono-1-5-lactone | cytosol | 1.1.1.49 | bth:BT_1221 | -
6-Phosphogluconolactonase | 6-phospho-D-glucono-1-5-lactone + H2O ⇌ H+ + 6-Phospho-D-gluconate | cytosol | 3.1.1.31 | scc:Spico_0154 or btho:Btheta7330_02852 or btho:Btheta7330_03700 | -

Genes: bth:BT_4425, bxy:BXY_23940, bxy:BXY_08910, apv:Apar_0129, bcac:CGC64_10315, pcay:FRD00_24375, bxy:BXY_15540, bth:BT_1986, pvg:CRN77_11395, bcac:CGC64_02400, bcae:A4V03_16895, blb:BBMN68_1799, mbj:KQ51_01759, rhoz:GXP67_09795, scc:Spico_0154, btho:Btheta7330_02852, btho:Btheta7330_03700, bcac:CGC64_15990, salx:SALLE_v1c03860, bth:BT_1437, caer:CSV91_07250, psl:Psta_4204, camu:CA2015_1927, bcac:CGC64_16400, bcae:A4V03_10300, bcae:A4V03_10290, bfb:VU15_09685, bth:BT_1221, btho:Btheta7330_00538